MapMan bin: RNA biosynthesis > RNA polymerase II-dependent transcription > transcription co-activation > MEDIATOR complex > regulatory kinase module
Species: Sequoiadendron giganteum
Database: MapMan bin assignment (PLAZA 5.0)
Identifier: 15.3.4.4.4
Parent bin: RNA biosynthesis > RNA polymerase II-dependent transcription > transcription co-activation > MEDIATOR complex
Child terms with annotated genes: RNA biosynthesis > RNA polymerase II-dependent transcription > transcription co-activation > MEDIATOR complex > regulatory kinase module > component MED12 (1); RNA biosynthesis > RNA polymerase II-dependent transcription > transcription co-activation > MEDIATOR complex > regulatory kinase module > component MED13 (2)

RNA biosynthesis > RNA polymerase II-dependent transcription > transcription co-activation > MEDIATOR complex > regulatory kinase module > component MED12 (1):
SEGI_03490

RNA biosynthesis > RNA polymerase II-dependent transcription > transcription co-activation > MEDIATOR complex > regulatory kinase module > component MED13 (2):
SEGI_04814, SEGI_09587
